Nitrogen metabolism in Micromonospora purpureochromogenes DSM 43821
Subsystem of EMBL GEMs Micromonospora purpureochromogenes DSM 43821, a genome-scale metabolic model of Micromonospora purpureochromogenes DSM 43821. It holds 7 reactions and 4 genes.
The model file names no subsystems; reactions are grouped by the subsystem or pathway that their identifiers have in BiGG, VMH, KEGG or MetaCyc, so a group may be only a fragment of its pathway.

1. Agmatine deaminase, EC 3.5.3.12
   Agmatine + H2O => H+ + Ammonium + N-Carbamoylputrescine  (cytosol)

2. N-carbamoylputrescine amidohydrolase
   2 H+ + 2 H2O + N-Carbamoylputrescine => Bicarbonate + Ammonium + Putrescine  (cytosol)
   Genes: WP_088961952.1

3. Carboxylic acid dissociation
   CO2 + H2O <=> Carbonic acid  (cytosol)
   Genes: WP_088964206.1

4. Nitric oxide dioxygenase, EC 1.14.12.17
   Nicotinamide adenine dinucleotide - reduced + 2 Nitric oxide + 2 O2 => H+ + Nicotinamide adenine dinucleotide + 2 Nitrate  (cytosol)
   Genes: WP_088964732.1

5. Ferredoxin-nitrate reductase, EC 1.7.7.2
   2 H+ + Nitrate + 2 Reduced ferredoxin => H2O + Nitrite + 2 Oxidized ferredoxin  (cytosol)
   Genes: WP_088960759.1

6. Nitric oxide dioxygenase, EC 1.14.12.17
   Nicotinamide adenine dinucleotide phosphate - reduced + 2 Nitric oxide + 2 O2 => H+ + Nicotinamide adenine dinucleotide phosphate + 2 Nitrate  (cytosol)
   Genes: WP_088964732.1

7. Nitrite Reductase (Ubiquinole-8, periplasm)
   3 Ubiquinol-8 [cytosol] + 2 H+ [periplasm] + Nitrite [periplasm] => 3 Ubiquinone-8 [cytosol] + 2 H2O [periplasm] + Ammonium [periplasm]